L-isoleucine biosynthesis in Micromonas commoda

Class: Amino-acid biosynthesis. Proteins placed by automatic annotation (unreviewed entries).

Sub-pathway: 2-oxobutanoate from L-threonine
Step 1 of 1: threonine ammonia-lyase (EC 4.3.1.19). Genes: MICPUN_54333 (C1E7U4)
  L-threonine = 2-oxobutanoate + NH4(+) [RHEA:22108]

Sub-pathway: L-isoleucine from 2-oxobutanoate
Step 1 of 4: acetolactate synthase (EC 2.2.1.6). Genes: MICPUN_88562 (C1EI66)
  2 pyruvate + H(+) = (2S)-2-acetolactate + CO2 [RHEA:25249]
Step 3 of 4: dihydroxy-acid dehydratase (EC 4.2.1.9). Genes: MICPUN_90156 (C1DZG4)
  (2R,3R)-2,3-dihydroxy-3-methylpentanoate = (S)-3-methyl-2-oxopentanoate + H2O [RHEA:27694]
  (2R)-2,3-dihydroxy-3-methylbutanoate = 3-methyl-2-oxobutanoate + H2O [RHEA:24809]

Not placed at a step:
Member: 2-isopropylmalate synthase (EC 2.3.3.13). Genes: MICPUN_96641 (C1FHL1)
  3-methyl-2-oxobutanoate + acetyl-CoA + H2O = (2S)-2-isopropylmalate + CoA + H(+) [RHEA:21524]
Other members. Genes: MICPUN_57653 (C1E3E5), MICPUN_109233 (C1FJR3)
